A KEGG organism pathway
Organism: Campylobacter novaezeelandiae (Prokaryotes > Bacteria > Campylobacterota > Campylobacter)
Projected from a reference pathway through KEGG orthologs, so not all of it need apply to this organism.
Only part of this genome's gene assignments is listed here.

Reactions
- L-Methionine => S-Adenosyl-L-methionine. Orthophosphate + Diphosphate + S-Adenosyl-L-methionine <=> ATP + L-Methionine + H2O (R00177, EC 2.5.1.6). Catalysed by S-adenosylmethionine synthetase: metK (CNZW441b_1102).
- 3-Dehydroshikimate => 3,5-Dehydroshikimate. 3-Dehydroshikimate + NADP+ <=> 3,5-Dehydroshikimate + NADPH + H+ (R12885, EC 1.1.1.25). Catalysed by shikimate dehydrogenase: aroE (CNZW441b_0433).

Name of this pathway: Biosynthesis of various plant secondary metabolites - Campylobacter novaezeelandiae
KEGG pathway cnv00999
Class: Metabolism > Biosynthesis of other secondary metabolites
